Organism: Arsenicibacter rosenii. Proteins placed by automatic annotation (unreviewed entries).

Member: 3-hydroxyacyl-CoA dehydrogenase (EC 1.1.1.35). Genes: BLX24_24555 (A0A1S2VCS5), BLX24_17630 (A0A1S2VGR0)
  a (3S)-3-hydroxyacyl-CoA + NAD(+) = a 3-oxoacyl-CoA + NADH + H(+) [RHEA:22432]
Other members. Genes: BLX24_28045 (A0A1S2VAS7)

Pathway: fatty acid beta-oxidation (lipid metabolism) in Arsenicibacter rosenii.
